L-threonine biosynthesis in Nakaseomyces glabratus CBS 138

Class: Amino-acid biosynthesis. Proteins placed by automatic annotation (unreviewed entries).

Sub-pathway: L-threonine from L-aspartate
Step 2 of 5: aspartate-semialdehyde dehydrogenase (EC 1.2.1.11). Genes: HOM2 (CAGL0E01133g, Q6FVK7)
  L-aspartate 4-semialdehyde + phosphate + NADP(+) = 4-phospho-L-aspartate + NADPH + H(+) [RHEA:24284]
Step 3 of 5: homoserine dehydrogenase (EC 1.1.1.3). Genes: HOM6 (CAGL0M00330g, Q6FK85)
  L-homoserine + NADP(+) = L-aspartate 4-semialdehyde + NADPH + H(+) [RHEA:15761]
Step 4 of 5: homoserine kinase (EC 2.7.1.39). Genes: CAGL0J00649g (Q6FPV4)
  L-homoserine + ATP = O-phospho-L-homoserine + ADP + H(+) [RHEA:13985]
Step 5 of 5: threonine synthase (EC 4.2.3.1). Genes: THR4 (CAGL0K09328g, Q6FMB9)
  O-phospho-L-homoserine + H2O = L-threonine + phosphate [RHEA:10840]
